CDP-diacylglycerol biosynthesis in Herbihabitans rhizosphaerae

Class: Phospholipid metabolism. Proteins placed by automatic annotation (unreviewed entries).

Sub-pathway: CDP-diacylglycerol from sn-glycerol 3-phosphate
Step 3 of 3: phosphatidate cytidylyltransferase (EC 2.7.7.41). Genes: EV193_10831 (A0A4Q7KHD8)
  a 1,2-diacyl-sn-glycero-3-phosphate + CTP + H(+) = a CDP-1,2-diacyl-sn-glycerol + diphosphate [RHEA:16229]
